Protein lipoylation via endogenous pathway in Lomentospora prolificans

Class: Protein modification. Proteins placed by automatic annotation (unreviewed entries).

Sub-pathway: protein N(6)-(lipoyl)lysine from octanoyl-[acyl-carrier-protein]
Step 1 of 2: lipoyl(octanoyl) transferase (EC 2.3.1.181). Genes: jhhlp_004225 (A0A2N3NB28)
  octanoyl-[ACP] + L-lysyl-[protein] = N(6)-octanoyl-L-lysyl-[protein] + holo-[ACP] + H(+) [RHEA:17665]
Step 2 of 2: lipoyl synthase (EC 2.8.1.8). Genes: jhhlp_004130 (A0A2N3NAQ1)
  [[Fe-S] cluster scaffold protein carrying a second [4Fe-4S](2+) cluster] + N(6)-octanoyl-L-lysyl-[protein] + 2 oxidized [2Fe-2S]-[ferredoxin] + 2 S-adenosyl-L-methionine + 4 H(+) = [[Fe-S] cluster scaffold protein] + N(6)-[(R)-dihydrolipoyl]-L-lysyl-[protein] + 4 Fe(3+) + 2 hydrogen sulfide + 2 5'-deoxyadenosine + 2 L-methionine + 2 reduced [2Fe-2S]-[ferredoxin] [RHEA:16585]
